A KEGG organism pathway
Organism: Lacipirellula parvula (Prokaryotes > Bacteria > Planctomycetota > Lacipirellula)
Derived from the reference map by orthology, which does not show that the pathway is active here.

Reaction sequence 1
1) 5-Phospho-alpha-D-ribose 1-diphosphate + L-Glutamine => 5-Phosphoribosylamine. 5-Phosphoribosylamine + Diphosphate + L-Glutamate <=> L-Glutamine + 5-Phospho-alpha-D-ribose 1-diphosphate + H2O (R01072, EC 2.4.2.14). Catalysed by amidophosphoribosyltransferase: PLANPX_4151.
2) 5-Phosphoribosylamine => 5'-Phosphoribosylglycinamide. ATP + 5-Phosphoribosylamine + Glycine <=> ADP + Orthophosphate + 5'-Phosphoribosylglycinamide (R04144, EC 6.3.4.13). Catalysed by phosphoribosylamine---glycine ligase: PLANPX_4650.
3) 5'-Phosphoribosylglycinamide => 5'-Phosphoribosyl-N-formylglycinamide. 10-Formyltetrahydrofolate + 5'-Phosphoribosylglycinamide <=> Tetrahydrofolate + 5'-Phosphoribosyl-N-formylglycinamide (R04325, EC 2.1.2.2). Catalysed by phosphoribosylglycinamide formyltransferase 1: PLANPX_2514.
4) 5'-Phosphoribosyl-N-formylglycinamide => 2-(Formamido)-N1-(5'-phosphoribosyl)acetamidine. ATP + 5'-Phosphoribosyl-N-formylglycinamide + L-Glutamine + H2O <=> ADP + Orthophosphate + 2-(Formamido)-N1-(5'-phosphoribosyl)acetamidine + L-Glutamate (R04463, EC 6.3.5.3). Catalysed by phosphoribosylformylglycinamidine synthase subunit PurQ / glutaminase: PLANPX_0880; phosphoribosylformylglycinamidine synthase subunit PurSL: PLANPX_0881.
5) 2-(Formamido)-N1-(5'-phosphoribosyl)acetamidine => Aminoimidazole ribotide. ATP + 2-(Formamido)-N1-(5'-phosphoribosyl)acetamidine <=> ADP + Orthophosphate + Aminoimidazole ribotide (R04208, EC 6.3.3.1). Catalysed by phosphoribosylformylglycinamidine cyclo-ligase: PLANPX_2497.
6) Aminoimidazole ribotide => 5-Carboxyamino-1-(5-phospho-D-ribosyl)imidazole. ATP + Aminoimidazole ribotide + HCO3- <=> ADP + Orthophosphate + 5-Carboxyamino-1-(5-phospho-D-ribosyl)imidazole (R07404, EC 6.3.4.18). Catalysed by 5-(carboxyamino)imidazole ribonucleotide synthase: PLANPX_0260.
7) 5-Carboxyamino-1-(5-phospho-D-ribosyl)imidazole <=> 1-(5-Phospho-D-ribosyl)-5-amino-4-imidazolecarboxylate (R07405, EC 5.4.99.18). Catalysed by 5-(carboxyamino)imidazole ribonucleotide mutase: PLANPX_0261.
8) 1-(5-Phospho-D-ribosyl)-5-amino-4-imidazolecarboxylate <=> 1-(5'-Phosphoribosyl)-5-amino-4-(N-succinocarboxamide)-imidazole. ATP + 1-(5-Phospho-D-ribosyl)-5-amino-4-imidazolecarboxylate + L-Aspartate <=> ADP + Orthophosphate + 1-(5'-Phosphoribosyl)-5-amino-4-(N-succinocarboxamide)-imidazole (R04591, EC 6.3.2.6). Catalysed by phosphoribosylaminoimidazole-succinocarboxamide synthase: PLANPX_4944.
9) 1-(5'-Phosphoribosyl)-5-amino-4-(N-succinocarboxamide)-imidazole <=> 1-(5'-Phosphoribosyl)-5-amino-4-imidazolecarboxamide. 1-(5'-Phosphoribosyl)-5-amino-4-(N-succinocarboxamide)-imidazole <=> Fumarate + 1-(5'-Phosphoribosyl)-5-amino-4-imidazolecarboxamide (R04559, EC 4.3.2.2). Catalysed by adenylosuccinate lyase: PLANPX_4711.
10) 1-(5'-Phosphoribosyl)-5-amino-4-imidazolecarboxamide => 1-(5'-Phosphoribosyl)-5-formamido-4-imidazolecarboxamide. 10-Formyltetrahydrofolate + 1-(5'-Phosphoribosyl)-5-amino-4-imidazolecarboxamide <=> Tetrahydrofolate + 1-(5'-Phosphoribosyl)-5-formamido-4-imidazolecarboxamide (R04560, EC 2.1.2.3). Catalysed by phosphoribosylaminoimidazolecarboxamide formyltransferase / IMP cyclohydrolase: PLANPX_0254.
11) 1-(5'-Phosphoribosyl)-5-formamido-4-imidazolecarboxamide <=> IMP. IMP + H2O <=> 1-(5'-Phosphoribosyl)-5-formamido-4-imidazolecarboxamide (R01127, EC 3.5.4.10). Catalysed by phosphoribosylaminoimidazolecarboxamide formyltransferase / IMP cyclohydrolase: PLANPX_0254.

Reaction sequence 2
1) IMP => Xanthosine 5'-phosphate. IMP + NAD+ + H2O <=> Xanthosine 5'-phosphate + NADH + H+ (R01130, EC 1.1.1.205). Catalysed by IMP dehydrogenase: PLANPX_4954.
2) Xanthosine 5'-phosphate => GMP. ATP + Xanthosine 5'-phosphate + Ammonia <=> AMP + Diphosphate + GMP (R01230, EC 6.3.5.2). Catalysed by GMP synthase (glutamine-hydrolysing): PLANPX_4689. Alternatively: ATP + Xanthosine 5'-phosphate + L-Glutamine + H2O <=> AMP + Diphosphate + GMP + L-Glutamate (R01231, EC 6.3.5.2). Catalysed by GMP synthase (glutamine-hydrolysing): PLANPX_4689.
3) GMP <=> GDP. ATP + GMP <=> ADP + GDP (R00332, EC 2.7.4.8). Catalysed by guanylate kinase: PLANPX_2084.
4) GDP <=> GTP. ATP + GDP <=> ADP + GTP (R00330, EC 2.7.4.6). Catalysed by nucleoside-diphosphate kinase: PLANPX_2807.

Reaction sequence 3
1) IMP => N6-(1,2-Dicarboxyethyl)-AMP. GTP + IMP + L-Aspartate <=> GDP + Orthophosphate + N6-(1,2-Dicarboxyethyl)-AMP (R01135, EC 6.3.4.4). Catalysed by adenylosuccinate synthase: PLANPX_1344.
2) N6-(1,2-Dicarboxyethyl)-AMP => AMP. N6-(1,2-Dicarboxyethyl)-AMP <=> Fumarate + AMP (R01083, EC 4.3.2.2). Catalysed by adenylosuccinate lyase: PLANPX_4711.
3) AMP <=> ADP. ATP + AMP <=> 2 ADP (R00127, EC 2.7.4.3). Catalysed by adenylate kinase: PLANPX_5994.
4) ADP <=> ATP. ATP + NDP <=> ADP + Nucleoside triphosphate (R00331, EC 2.7.4.6). Catalysed by nucleoside-diphosphate kinase: PLANPX_2807.

Reaction sequence 4
1) ADP => dADP. dADP + Thioredoxin disulfide + H2O <=> Thioredoxin + ADP (R02017, EC 1.17.4.1). Catalysed by ribonucleoside-diphosphate reductase alpha chain: PLANPX_0631, PLANPX_5852; ribonucleoside-diphosphate reductase beta chain: PLANPX_0630.
2) dADP <=> dATP. ATP + dADP <=> ADP + dATP (R01137, EC 2.7.4.6). Catalysed by nucleoside-diphosphate kinase: PLANPX_2807.
3) New starting compound: GDP => dGDP. dGDP + Thioredoxin disulfide + H2O <=> GDP + Thioredoxin (R02019, EC 1.17.4.1). Catalysed by ribonucleoside-diphosphate reductase alpha chain: PLANPX_0631, PLANPX_5852; ribonucleoside-diphosphate reductase beta chain: PLANPX_0630.
4) dGDP <=> dGTP. ATP + dGDP <=> ADP + dGTP (R01857, EC 2.7.4.6). Catalysed by nucleoside-diphosphate kinase: PLANPX_2807.
5) New starting compound: CDP => dCDP. dCDP + Thioredoxin disulfide + H2O <=> Thioredoxin + CDP (R02024, EC 1.17.4.1). Catalysed by ribonucleoside-diphosphate reductase alpha chain: PLANPX_0631, PLANPX_5852; ribonucleoside-diphosphate reductase beta chain: PLANPX_0630.
6) dCDP => dCTP. ATP + dCDP <=> ADP + dCTP (R02326, EC 2.7.4.6). Catalysed by nucleoside-diphosphate kinase: PLANPX_2807.
7) New starting compound: UDP => dUDP. dUDP + Thioredoxin disulfide + H2O <=> Thioredoxin + UDP (R02018, EC 1.17.4.1). Catalysed by ribonucleoside-diphosphate reductase alpha chain: PLANPX_0631, PLANPX_5852; ribonucleoside-diphosphate reductase beta chain: PLANPX_0630.
8) dUDP => dUTP. ATP + dUDP <=> ADP + dUTP (R02331, EC 2.7.4.6). Catalysed by nucleoside-diphosphate kinase: PLANPX_2807.

Reaction sequence 5
1) GMP => Guanosine. GMP + H2O <=> Guanosine + Orthophosphate (R01227, EC 3.1.3.5). Catalysed by 5'-nucleotidase: PLANPX_0349; 5'/3'-nucleotidase: PLANPX_4691.
2) Guanosine <=> Guanine. Guanosine + Orthophosphate <=> Guanine + alpha-D-Ribose 1-phosphate (R02147, EC 2.4.2.1). Catalysed by purine-nucleoside phosphorylase: PLANPX_1986, PLANPX_1987.
3) Guanine => Xanthine. Guanine + H2O <=> Xanthine + Ammonia (R01676, EC 3.5.4.3). Catalysed by guanine deaminase: PLANPX_4024.
4) Xanthine => Urate. Xanthine + NAD+ + H2O <=> Urate + NADH + H+ (R02103, EC 1.17.1.4). Catalysed by xanthine dehydrogenase small subunit: PLANPX_2321; xanthine dehydrogenase large subunit: PLANPX_2320.

Reaction sequence 6 (genes listed for only part of it)
1) Xanthine => Urate. Reaction R02103 (PLANPX_2321, PLANPX_2320), as in step 4 of reaction sequence 5.
2) Urate => 5-Hydroxyisourate. Urate + Oxygen + H2O <=> 5-Hydroxyisourate + Hydrogen peroxide (R02106, EC 1.7.3.3). Catalysed by urate oxidase: PLANPX_2074.
3) 5-Hydroxyisourate => 5-Hydroxy-2-oxo-4-ureido-2,5-dihydro-1H-imidazole-5-carboxylate. 5-Hydroxyisourate + H2O <=> 5-Hydroxy-2-oxo-4-ureido-2,5-dihydro-1H-imidazole-5-carboxylate (R06601, EC 3.5.2.17). Catalysed by 5-hydroxyisourate hydrolase: PLANPX_2071.
4) 5-Hydroxy-2-oxo-4-ureido-2,5-dihydro-1H-imidazole-5-carboxylate => (S)-Allantoin. 5-Hydroxy-2-oxo-4-ureido-2,5-dihydro-1H-imidazole-5-carboxylate <=> (S)-Allantoin + CO2 (R06604, EC 4.1.1.97). Catalysed by 2-oxo-4-hydroxy-4-carboxy-5-ureidoimidazoline decarboxylase: PLANPX_2072.
5) (S)-Allantoin <=> Allantoate. (S)-Allantoin + H2O <=> Allantoate (R02425, EC 3.5.2.5). Catalysed by allantoinase: PLANPX_2073.
6) Allantoate <=> Urea. Reaction R02422. No gene is listed for this step.

Reaction sequence 7 (genes listed for only part of it)
1) AMP => IMP. Reaction R00181. No gene is listed for this step.
2) IMP => Inosine. IMP + H2O <=> Inosine + Orthophosphate (R01126, EC 3.1.3.5). Catalysed by 5'-nucleotidase: PLANPX_0349; 5'/3'-nucleotidase: PLANPX_4691.
3) From the substrate of step 1: AMP => Adenosine. AMP + H2O <=> Adenosine + Orthophosphate (R00183, EC 3.1.3.5). Catalysed by 5'-nucleotidase: PLANPX_0349; 5'/3'-nucleotidase: PLANPX_4691.
4) Adenosine => Inosine. Reaction R01560. No gene is listed for this step.
5) Inosine <=> Hypoxanthine. Inosine + Orthophosphate <=> Hypoxanthine + alpha-D-Ribose 1-phosphate (R01863, EC 2.4.2.1). Catalysed by purine-nucleoside phosphorylase: PLANPX_1986, PLANPX_1987.
6) Hypoxanthine => Xanthine. Hypoxanthine + NAD+ + H2O <=> Xanthine + NADH + H+ (R01768, EC 1.17.1.4). Catalysed by xanthine dehydrogenase small subunit: PLANPX_2321; xanthine dehydrogenase large subunit: PLANPX_2320.
7) Xanthine => Urate. Reaction R02103 (PLANPX_2321, PLANPX_2320), as in step 4 of reaction sequence 5.

Further reactions
D-Ribose 5-phosphate => 5-Phospho-alpha-D-ribose 1-diphosphate. ATP + D-Ribose 5-phosphate <=> AMP + 5-Phospho-alpha-D-ribose 1-diphosphate (R01049, EC 2.7.6.1). Catalysed by ribose-phosphate pyrophosphokinase: PLANPX_1399, PLANPX_5229.
AMP => Adenine. AMP + H2O <=> Adenine + D-Ribose 5-phosphate (R00182, EC 3.2.2.4). Catalysed by AMP nucleosidase: PLANPX_1998.
Adenine => Hypoxanthine. Adenine + H2O <=> Hypoxanthine + Ammonia (R01244, EC 3.5.4.2). Catalysed by adenine deaminase: PLANPX_2345.
Hypoxanthine => IMP. IMP + Diphosphate <=> Hypoxanthine + 5-Phospho-alpha-D-ribose 1-diphosphate (R01132, EC 2.4.2.8). Catalysed by hypoxanthine phosphoribosyltransferase: PLANPX_1979.
Adenine <=> Deoxyadenosine. Deoxyadenosine + Orthophosphate <=> Adenine + 2-Deoxy-D-ribose 1-phosphate (R02557, EC 2.4.2.1). Catalysed by purine-nucleoside phosphorylase: PLANPX_1986, PLANPX_1987.
dAMP <=> dADP. ATP + dAMP <=> ADP + dADP (R01547, EC 2.7.4.3). Catalysed by adenylate kinase: PLANPX_5994.
dAMP <=> Deoxyadenosine. dAMP + H2O <=> Deoxyadenosine + Orthophosphate (R02088, EC 3.1.3.5). Catalysed by 5'-nucleotidase: PLANPX_0349; 5'/3'-nucleotidase: PLANPX_4691.
Deoxyinosine <=> Hypoxanthine. Deoxyinosine + Orthophosphate <=> Hypoxanthine + 2-Deoxy-D-ribose 1-phosphate (R02748, EC 2.4.2.1). Catalysed by purine-nucleoside phosphorylase: PLANPX_1986, PLANPX_1987.
Adenosine <=> Adenine. Adenosine + Orthophosphate <=> Adenine + alpha-D-Ribose 1-phosphate (R01561, EC 2.4.2.1). Catalysed by purine-nucleoside phosphorylase: PLANPX_1986, PLANPX_1987.
Xanthine => Xanthosine 5'-phosphate. Xanthosine 5'-phosphate + Diphosphate <=> Xanthine + 5-Phospho-alpha-D-ribose 1-diphosphate (R02142, EC 2.4.2.8). Catalysed by hypoxanthine phosphoribosyltransferase: PLANPX_1979.
Xanthosine 5'-phosphate => Xanthosine. Xanthosine 5'-phosphate + H2O <=> Xanthosine + Orthophosphate (R02719, EC 3.1.3.5). Catalysed by 5'-nucleotidase: PLANPX_0349; 5'/3'-nucleotidase: PLANPX_4691.
Xanthosine <=> Xanthine. Xanthosine + Orthophosphate <=> Xanthine + alpha-D-Ribose 1-phosphate (R02297, EC 2.4.2.1). Catalysed by purine-nucleoside phosphorylase: PLANPX_1986, PLANPX_1987.
Allantoate => (S)-Ureidoglycine. Allantoate + H2O <=> (S)-Ureidoglycine + Ammonia + CO2 (R02423, EC 3.5.3.9). Catalysed by allantoate deiminase: PLANPX_2322.
(S)-Ureidoglycine => (S)-Ureidoglycolate. (S)-Ureidoglycine + H2O <=> (S)-Ureidoglycolate + Ammonia (R05554, EC 3.5.3.26). Catalysed by (S)-ureidoglycine aminohydrolase: PLANPX_2323.
(S)-Ureidoglycolate <=> Ammonia + CO2 + Glyoxylate. (S)-Ureidoglycolate + H2O <=> Glyoxylate + 2 Ammonia + CO2 (R00469, EC 3.5.1.116). Catalysed by ureidoglycolate amidohydrolase: PLANPX_2075.
ADP => P1,P4-Bis(5'-adenosyl)tetraphosphate. ADP + ATP <=> Orthophosphate + P1,P4-Bis(5'-adenosyl)tetraphosphate (R00126, EC 2.7.7.53). Catalysed by ATP adenylyltransferase: PLANPX_0741.
ATP => 3',5'-Cyclic AMP. ATP <=> 3',5'-Cyclic AMP + Diphosphate (R00089, EC 4.6.1.1). Catalysed by adenylate cyclase: PLANPX_3291, PLANPX_4932.
Guanine => GMP. GMP + Diphosphate <=> Guanine + 5-Phospho-alpha-D-ribose 1-diphosphate (R01229, EC 2.4.2.8). Catalysed by hypoxanthine phosphoribosyltransferase: PLANPX_1979.
dGTP => dGMP. dGTP + H2O <=> dGMP + Diphosphate (R01855, EC 3.6.1.-). Catalysed by XTP/dITP diphosphohydrolase: PLANPX_1842.
dGMP <=> Deoxyguanosine. dGMP + H2O <=> Deoxyguanosine + Orthophosphate (R01968, EC 3.1.3.5). Catalysed by 5'-nucleotidase: PLANPX_0349; 5'/3'-nucleotidase: PLANPX_4691.
dGMP <=> dGDP. ATP + dGMP <=> ADP + dGDP (R02090, EC 2.7.4.8). Catalysed by guanylate kinase: PLANPX_2084.
N6-Succino-2-amino-2'-deoxyadenylate => dZMP. N6-Succino-2-amino-2'-deoxyadenylate <=> dZMP + Fumarate (R12851, EC 4.3.2.2). Catalysed by adenylosuccinate lyase: PLANPX_4711.
dZMP => dZDP. dZMP + ATP <=> dZDP + ADP (R12852, EC 2.7.4.8). Catalysed by guanylate kinase: PLANPX_2084.
dZDP => dZTP. dZDP + ATP <=> dZTP + ADP (R12853, EC 2.7.4.6). Catalysed by nucleoside-diphosphate kinase: PLANPX_2807.
Deoxyguanosine <=> Guanine. Deoxyguanosine + Orthophosphate <=> Guanine + 2-Deoxy-D-ribose 1-phosphate (R01969, EC 2.4.2.1). Catalysed by purine-nucleoside phosphorylase: PLANPX_1986, PLANPX_1987.
dGTP => Deoxyguanosine. dGTP + H2O <=> Deoxyguanosine + Triphosphate (R01856, EC 3.1.5.1). Catalysed by dGTPase: PLANPX_0742.
Guanosine 3'-diphosphate 5'-triphosphate <=> Guanosine 3',5'-bis(diphosphate). Guanosine 3'-diphosphate 5'-triphosphate + H2O <=> Guanosine 3',5'-bis(diphosphate) + Orthophosphate (R03409, EC 3.6.1.11, 3.6.1.40). Catalysed by exopolyphosphatase / guanosine-5'-triphosphate,3'-diphosphate pyrophosphatase: PLANPX_5575.
GTP => 3',5'-Cyclic GMP. GTP <=> 3',5'-Cyclic GMP + Diphosphate (R00434, EC 4.6.1.1). Catalysed by adenylate cyclase: PLANPX_3291, PLANPX_4932.
IDP <=> ITP. ATP + IDP <=> ADP + ITP (R00722, EC 2.7.4.6). Catalysed by nucleoside-diphosphate kinase: PLANPX_2807.
ITP => IMP. ITP + H2O <=> IMP + Diphosphate (R00720, EC 3.6.1.66). Catalysed by XTP/dITP diphosphohydrolase: PLANPX_1842.
ADP-ribose => D-Ribose 5-phosphate. ADP-ribose + H2O <=> AMP + D-Ribose 5-phosphate (R01054, EC 3.6.1.13, 3.6.1.-). Catalysed by ADP-ribose diphosphatase: PLANPX_1439, PLANPX_5224.
alpha-D-Ribose 1-phosphate <=> D-Ribose 5-phosphate (R01057, EC 5.4.2.2). Catalysed by phosphoglucomutase: PLANPX_1824.
XTP => Xanthosine 5'-phosphate. XTP + H2O <=> Xanthosine 5'-phosphate + Diphosphate (R02720, EC 3.6.1.66). Catalysed by XTP/dITP diphosphohydrolase: PLANPX_1842.
dIDP <=> dITP. ATP + dIDP <=> ADP + dITP (R03530, EC 2.7.4.6). Catalysed by nucleoside-diphosphate kinase: PLANPX_2807.
dITP => 2'-Deoxyinosine 5'-phosphate. dITP + H2O <=> 2'-Deoxyinosine 5'-phosphate + Diphosphate (R03531, EC 3.6.1.66). Catalysed by XTP/dITP diphosphohydrolase: PLANPX_1842.
2',3'-Cyclic AMP => 3'-AMP. 2',3'-Cyclic AMP + H2O <=> 3'-AMP (R03537, EC 3.1.4.16). Catalysed by 2',3'-cyclic-nucleotide 2'-phosphodiesterase: PLANPX_4595.
3'-AMP => Adenosine. 3'-AMP + H2O <=> Adenosine + Orthophosphate (R01562, EC 3.1.3.6). Catalysed by 5'/3'-nucleotidase: PLANPX_4691.
2',3'-Cyclic GMP => Guanosine 3'-phosphate. 2',3'-Cyclic GMP + H2O <=> Guanosine 3'-phosphate (R05135, EC 3.1.4.16). Catalysed by 2',3'-cyclic-nucleotide 2'-phosphodiesterase: PLANPX_4595.
Guanosine 3'-phosphate => Guanosine. Guanosine 3'-phosphate + H2O <=> Guanosine + Orthophosphate (R02148, EC 3.1.3.6). Catalysed by 5'/3'-nucleotidase: PLANPX_4691.
Sulfate => Adenylyl sulfate. ATP + Sulfate <=> Diphosphate + Adenylyl sulfate (R00529, EC 2.7.7.4). Catalysed by bifunctional enzyme CysN/CysC: PLANPX_0184; sulfate adenylyltransferase subunit 2: PLANPX_0185; sulfate adenylyltransferase: PLANPX_0837.
Adenylyl sulfate => 3'-Phosphoadenylyl sulfate. ATP + Adenylyl sulfate <=> ADP + 3'-Phosphoadenylyl sulfate (R00509, EC 2.7.1.25). Catalysed by adenylylsulfate kinase: PLANPX_5130; bifunctional enzyme CysN/CysC: PLANPX_0184.
Adenylyl sulfate => P1,P4-Bis(5'-adenosyl)tetraphosphate. Adenylyl sulfate + ATP <=> Sulfate + P1,P4-Bis(5'-adenosyl)tetraphosphate (R01618, EC 2.7.7.53). Catalysed by ATP adenylyltransferase: PLANPX_0741.

The pathway described above: Purine metabolism - Lacipirellula parvula
KEGG pathway lpav00230
Class: Metabolism > Nucleotide metabolism

Modules complete in this genome
De novo purine biosynthesis, PRPP + glutamine => IMP (M00048)
Adenine ribonucleotide biosynthesis, IMP => ADP,ATP (M00049)
Guanine ribonucleotide biosynthesis, IMP => GDP,GTP (M00050)
Deoxyribonucleotide biosynthesis, ADP/GDP/CDP/UDP => dATP/dGTP/dCTP/dUTP (M00053)
PRPP biosynthesis, ribose-5P => PRPP (M00005)
Guanine ribonucleotide degradation, GMP => Urate (M00959)
